One subsystem of AGORA2 Lactobacillus fermentum 28 3 CHN, a genome-scale metabolic model of Lactobacillus fermentum 28 3 CHN, version 2.01: 11 reactions and 14 genes.
Reactions are grouped by the subsystem they have in other AGORA2 strains.

- 2-Dehydro-3-deoxy-D-galactonate 6-phosphate <-> Glyceraldehyde 3-phosphate + Pyruvate in the cytoplasm. 2-dehydro-3-deoxy-6-phosphogalactonate aldolase (EC 4.1.2.21), encoded by HMPREF0513_RS07560 or folB. MetaNetX MNXR55208.
- ATP + D-tagatose -> ADP + H+ + D-Tagatose 1-phosphate in the cytoplasm. Ketohexokinase (D-Tagatose), no gene assigned. MetaNetX MNXR100938.
- D-Tagatose 1-phosphate <-> Dihydroxyacetone phosphate + D-Glyceraldehyde in the cytoplasm. D-Tagatose 1-Phosphate D-Glyceraldehyde-3-Phosphate-Lyase, no gene assigned. MetaNetX MNXR99463.
- 3-Ketolactose + H2O <-> 3-Keto-beta-D-galactose + beta D-glucose in the cytoplasm. 3-Ketolactose galactohydrolase, encoded by WP_004563344.1 or WP_004563343.1.
- H2O + Lactose -> D-Galactose + D-glucose in the cytoplasm. b-galactosidase (EC 3.2.1.23), encoded by HMPREF0513_RS06405 or WP_004563344.1 or WP_004563343.1 or HMPREF0513_RS06400 or WP_004563344.1 or WP_004563343.1. MetaNetX MNXR93705.
- ATP + D-Galactose -> ADP + D-galactopyranose 1-phosphate + H+ in the cytoplasm. Galactokinase (EC 2.7.1.6), encoded by HMPREF0513_RS02505 or WP_003685543.1. MetaNetX MNXR32659.
- D-galactopyranose 1-phosphate + H+ + UTP <-> Diphosphate + UDP-D-galactose(2-) in the cytoplasm. Galactose-1-Phosphate Uridylyltransferase (EC 2.7.7.10, 2.7.7.64), encoded by HMPREF0513_RS02500 or WP_003685541.1. Rhea 14212; KEGG R00502; MetaNetX MNXR100014.
- UDPglucose <-> UDP-D-galactose(2-) in the cytoplasm. UDPglucose 4-Epimerase (EC 5.1.3.2), encoded by HMPREF0513_RS06165. KEGG R00291; MetaNetX MNXR105057.
- D-galactopyranose 1-phosphate + UDPglucose <-> D-Glucose 1-phosphate + UDP-D-galactose(2-) in the cytoplasm. UDPglucose-Hexose-1-Phosphate Uridylyltransferase (EC 2.7.7.12), no gene assigned. KEGG R00955; MetaNetX MNXR105090.
- D-Glucose 1-phosphate + H+ + UTP <-> Diphosphate + UDPglucose in the cytoplasm. UTP-Glucose-1-Phosphate Uridylyltransferase (EC 2.7.7.9), encoded by galU or HMPREF0513_RS05945. MetaNetX MNXR69105.
- 1,4-Lactone + H2O <-> 4-Hydroxyacid + H+ in the cytoplasm. 1,4-Lactone hydroxyacylhydrolase, encoded by WP_003686481.1.

Genes: HMPREF0513_RS07560, folB, HMPREF0513_RS02505, WP_003685543.1, HMPREF0513_RS02500, WP_003685541.1, galU, HMPREF0513_RS05945, WP_004563344.1, WP_004563343.1, HMPREF0513_RS06405, HMPREF0513_RS06400, WP_003686481.1, HMPREF0513_RS06165

Subsystem: Galactose metabolism